Organism: Acidobacterium capsulatum ATCC 51196. Proteins placed by automatic annotation (unreviewed entries).

Sub-pathway: phenylpyruvate from prephenate
Step 1 of 1: prephenate dehydratase (EC 4.2.1.51). Genes: pheA (ACP_0608, C1F1K7)
  prephenate + H(+) = 3-phenylpyruvate + CO2 + H2O [RHEA:21648]

Pathway: L-phenylalanine biosynthesis (amino-acid biosynthesis) in Acidobacterium capsulatum ATCC 51196.
